Tetrahydrofolate biosynthesis in Stenotrophomonas humi

Class: Cofactor biosynthesis. Proteins placed by automatic annotation (unreviewed entries).

Sub-pathway: 2-amino-4-hydroxy-6-hydroxymethyl-7,8-dihydropteridine diphosphate from 7,8-dihydroneopterin triphosphate
Step 3 of 4: dihydroneopterin aldolase (EC 4.1.2.25); 7,8-dihydroneopterin epimerase (EC 5.1.99.8). Genes: ABB26_09015 (A0A0R0CBY6)
  7,8-dihydroneopterin = 6-hydroxymethyl-7,8-dihydropterin + glycolaldehyde [RHEA:10540]
  7,8-dihydroneopterin = 7,8-dihydromonapterin [RHEA:45328]

Sub-pathway: 7,8-dihydrofolate from 2-amino-4-hydroxy-6-hydroxymethyl-7,8-dihydropteridine diphosphate and 4-aminobenzoate
Step 1 of 2: dihydropteroate synthase (EC 2.5.1.15). Genes: ABB26_04745 (A0A0R0C5X1)
  (7,8-dihydropterin-6-yl)methyl diphosphate + 4-aminobenzoate = 7,8-dihydropteroate + diphosphate [RHEA:19949]
Step 2 of 2: tetrahydrofolate synthase (EC 6.3.2.17); dihydrofolate synthase (EC 6.3.2.12). Genes: ABB26_08010 (A0A0R0C5Y8)
  (6S)-5,6,7,8-tetrahydrofolyl-(gamma-L-Glu)(n) + L-glutamate + ATP = (6S)-5,6,7,8-tetrahydrofolyl-(gamma-L-Glu)(n+1) + ADP + phosphate + H(+) [RHEA:10580]
  7,8-dihydropteroate + L-glutamate + ATP = 7,8-dihydrofolate + ADP + phosphate + H(+) [RHEA:23584]
  10-formyltetrahydrofolyl-(gamma-L-Glu)(n) + L-glutamate + ATP = 10-formyltetrahydrofolyl-(gamma-L-Glu)(n+1) + ADP + phosphate + H(+) [RHEA:51904]
  (6R)-5,10-methylenetetrahydrofolyl-(gamma-L-Glu)(n) + L-glutamate + ATP = (6R)-5,10-methylenetetrahydrofolyl-(gamma-L-Glu)(n+1) + ADP + phosphate + H(+) [RHEA:51912]

Sub-pathway: 5,6,7,8-tetrahydrofolate from 7,8-dihydrofolate
Step 1 of 1: dihydrofolate reductase (EC 1.5.1.3). Genes: ABB26_07235 (A0A0R0CDZ4)
  (6S)-5,6,7,8-tetrahydrofolate + NADP(+) = 7,8-dihydrofolate + NADPH + H(+) [RHEA:15009]

Not placed at a step:
Other members. Genes: ABB26_04620 (A0A0R0C6L1), ABB26_05475 (A0A0R0CFY3)
